Organism: Actinidia chinensis
Source: MapMan bin assignment (PLAZA 5.0)

Component CPFS5/CFIm25 (4):
Actinidia10006, Actinidia32865, Actinidia34107, Actinidia38459

Component CPFS6/CFIm68 (5):
Actinidia08113, Actinidia05010, Actinidia30409, Actinidia37458, Actinidia01371

MapMan bin: RNA processing > RNA 3'-end processing > mRNA polyadenylation > Cleavage Factor I (CF-Im) complex
Identifier: 16.3.1.4
Parent bin: RNA processing > RNA 3'-end processing > mRNA polyadenylation
Child terms with annotated genes: RNA processing > RNA 3'-end processing > mRNA polyadenylation > Cleavage Factor I (CF-Im) complex > component CPFS5/CFIm25 (4); RNA processing > RNA 3'-end processing > mRNA polyadenylation > Cleavage Factor I (CF-Im) complex > component CPFS6/CFIm68 (5)
